Trehalose biosynthesis in Mycobacterium shigaense

Class: Glycan biosynthesis. Proteins placed by automatic annotation (unreviewed entries).

Member: trehalose-phosphatase (EC 3.1.3.12). Genes: otsB (MSG_01059, A0A1Z4EE48)
  alpha,alpha-trehalose 6-phosphate + H2O = alpha,alpha-trehalose + phosphate [RHEA:23420]
Other members. Genes: treZ (MSG_02233, A0A1Z4EHF8)
